One subsystem of EMBL GEMs Thorsellia anophelis DSM 18579, a genome-scale metabolic model of Thorsellia anophelis DSM 18579: 14 reactions and 14 genes.
The model file names no subsystems; reactions are grouped by the subsystem or pathway that their identifiers have in BiGG, VMH, KEGG or MetaCyc, so a group may be only a fragment of its pathway.

1. Phosphoribosylpyrophosphate synthetase, EC 2.7.6.1
   ATP + Alpha-D-Ribose 5-phosphate <=> AMP + H+ + 5-Phospho-alpha-D-ribose 1-diphosphate  (cytosol)
   Genes: WP_093320807.1 or WP_093322164.1

2. ATP phosphoribosyltransferase, EC 2.4.2.17
   ATP + 5-Phospho-alpha-D-ribose 1-diphosphate => Diphosphate + 1-(5-Phosphoribosyl)-ATP  (cytosol)
   Genes: WP_093321824.1

3. Phosphoribosyl-ATP pyrophosphatase, EC 3.6.1.31
   H2O + 1-(5-Phosphoribosyl)-ATP => H+ + Diphosphate + 1-(5-Phosphoribosyl)-AMP  (cytosol)
   Genes: WP_093321477.1

4. Phosphoribosyl-AMP cyclohydrolase, EC 3.5.4.19
   H2O + 1-(5-Phosphoribosyl)-AMP => 1-(5-Phosphoribosyl)-5-[(5-phosphoribosylamino)methylideneamino]imidazole-4-carboxamide  (cytosol)
   Genes: WP_093321477.1

5. 1-(5-phosphoribosyl)-5-[(5-phosphoribosylamino)methylideneamino)imidazole-4-carboxamide isomerase, EC 5.3.1.16
   1-(5-Phosphoribosyl)-5-[(5-phosphoribosylamino)methylideneamino]imidazole-4-carboxamide <=> 5-[(5-phospho-1-deoxyribulos-1-ylamino)methylideneamino]-1-(5-phosphoribosyl)imidazole-4-carboxamide  (cytosol)
   Genes: WP_093321472.1

6. Imidazole-glycerol-3-phosphate synthase, EC 4.1.3.-
   L-Glutamine + 5-[(5-phospho-1-deoxyribulos-1-ylamino)methylideneamino]-1-(5-phosphoribosyl)imidazole-4-carboxamide => 5-Amino-1-(5-Phospho-D-ribosyl)imidazole-4-carboxamide + D-erythro-1-(Imidazol-4-yl)glycerol 3-phosphate + L-Glutamate + H+  (cytosol)
   Genes: WP_093318438.1 and WP_093321475.1

7. Imidazoleglycerol-phosphate dehydratase, EC 4.2.1.19
   D-erythro-1-(Imidazol-4-yl)glycerol 3-phosphate => H2O + 3-(Imidazol-4-yl)-2-oxopropyl phosphate  (cytosol)
   Genes: WP_093318437.1

8. Histidinol-phosphate transaminase, EC 2.6.1.9
   L-Glutamate + 3-(Imidazol-4-yl)-2-oxopropyl phosphate => 2-Oxoglutarate + L-Histidinol phosphate  (cytosol)
   Genes: WP_093321820.1

9. Histidinol-phosphatase, EC 3.1.3.15
   H2O + L-Histidinol phosphate => L-Histidinol + Phosphate  (cytosol)
   Genes: WP_093318437.1

10. Histidinol dehydrogenase, EC 1.1.1.23
   H2O + L-Histidinol + 2 NAD+ => 3 H+ + L-Histidine + 2 NADH  (cytosol)
   Genes: WP_093321822.1

11. Histidase r, EC 4.3.1.3
   L-Histidine => Ammonium + Urocanate  (cytosol)
   Genes: WP_093319200.1

12. Urocanase, EC 4.2.1.49
   H2O + Urocanate => 4-Imidazolone-5-propanoate  (cytosol)
   Genes: WP_093319203.1

13. Imidazolonepropionase, EC 3.5.2.7
   H2O + 4-Imidazolone-5-propanoate => H+ + N-Formimidoyl-L-glutamate  (cytosol)
   Genes: WP_093319205.1

14. Formimidoylglutamase, EC 3.5.3.8
   H+ + H2O + N-Formimidoyl-L-glutamate => L-Glutamate + Formamide  (cytosol)
   Genes: WP_093319208.1

Genes: WP_093321824.1, WP_093319208.1, WP_093319200.1, WP_093321822.1, WP_093318437.1, WP_093321820.1, WP_093318438.1, WP_093321475.1, WP_093319205.1, WP_093321477.1, WP_093321472.1, WP_093320807.1, WP_093322164.1, WP_093319203.1

Subsystem: Histidine metabolism